A KEGG organism pathway
Organism: Sphingomonas radiodurans (Prokaryotes > Bacteria > Alphaproteobacteria > Sphingomonas)
The steps and any description are KEGG's general ones. This genome's genes are matched to them by orthology.

Reaction sequence 1
1. D-Fructose 6-phosphate => D-Glucosamine 6-phosphate. L-Glutamine + D-Fructose 6-phosphate <=> L-Glutamate + D-Glucosamine 6-phosphate (R00768, EC 2.6.1.16). Catalysed by glutamine---fructose-6-phosphate transaminase (isomerizing): glmS (LLW23_01625).
2. D-Glucosamine 6-phosphate <=> alpha-D-Glucosamine 1-phosphate. alpha-D-Glucosamine 1-phosphate <=> D-Glucosamine 6-phosphate (R02060, EC 5.4.2.10). Catalysed by phosphoglucosamine mutase: glmM (LLW23_11300).
3. alpha-D-Glucosamine 1-phosphate => N-Acetyl-alpha-D-glucosamine 1-phosphate. Acetyl-CoA + alpha-D-Glucosamine 1-phosphate <=> CoA + N-Acetyl-alpha-D-glucosamine 1-phosphate (R05332, EC 2.3.1.157). Catalysed by bifunctional UDP-N-acetylglucosamine pyrophosphorylase / glucosamine-1-phosphate N-acetyltransferase: glmU (LLW23_01630).
4. N-Acetyl-alpha-D-glucosamine 1-phosphate => UDP-N-acetyl-alpha-D-glucosamine. UTP + N-Acetyl-alpha-D-glucosamine 1-phosphate <=> Diphosphate + UDP-N-acetyl-alpha-D-glucosamine (R00416, EC 2.7.7.23). Catalysed by bifunctional UDP-N-acetylglucosamine pyrophosphorylase / glucosamine-1-phosphate N-acetyltransferase: glmU.
5. UDP-N-acetyl-alpha-D-glucosamine => UDP-N-acetyl-3-(1-carboxyvinyl)-D-glucosamine. Phosphoenolpyruvate + UDP-N-acetyl-alpha-D-glucosamine <=> UDP-N-acetyl-3-(1-carboxyvinyl)-D-glucosamine + Orthophosphate (R00660, EC 2.5.1.7). Catalysed by UDP-N-acetylglucosamine 1-carboxyvinyltransferase: murA (LLW23_10955).
6. UDP-N-acetyl-3-(1-carboxyvinyl)-D-glucosamine => UDP-N-acetylmuramate. UDP-N-acetylmuramate + NAD+ <=> UDP-N-acetyl-3-(1-carboxyvinyl)-D-glucosamine + NADH + H+ (R03191, EC 1.3.1.98). Catalysed by UDP-N-acetylmuramate dehydrogenase: murB (LLW23_14125). Alternatively: UDP-N-acetylmuramate + NADP+ <=> UDP-N-acetyl-3-(1-carboxyvinyl)-D-glucosamine + NADPH + H+ (R03192, EC 1.3.1.98). Catalysed by UDP-N-acetylmuramate dehydrogenase: murB.

Reaction sequence 2
1. alpha-D-Glucose => alpha-D-Glucose 6-phosphate. ATP + alpha-D-Glucose <=> ADP + alpha-D-Glucose 6-phosphate (R01786, EC 2.7.1.2). Catalysed by glucokinase: glk (LLW23_16710).
2. alpha-D-Glucose 6-phosphate <=> D-Glucose 1-phosphate. D-Glucose 1-phosphate <=> alpha-D-Glucose 6-phosphate (R00959, EC 5.4.2.2). Catalysed by phosphoglucomutase: LLW23_02035.
3. D-Glucose 1-phosphate <=> UDP-glucose. UTP + D-Glucose 1-phosphate <=> Diphosphate + UDP-glucose (R00289, EC 2.7.7.9). Catalysed by UTP--glucose-1-phosphate uridylyltransferase: galU (LLW23_02545).

Reaction sequence 3
1. D-Fructose 6-phosphate <=> D-Mannose 6-phosphate. D-Mannose 6-phosphate <=> D-Fructose 6-phosphate (R00772, EC 5.3.1.8). Catalysed by mannose-6-phosphate isomerase: LLW23_03645; mannose-1-phosphate guanylyltransferase / mannose-6-phosphate isomerase: LLW23_03495.
2. D-Mannose 6-phosphate <=> D-Mannose 1-phosphate (R01818, EC 5.4.2.8). Catalysed by phosphomannomutase: LLW23_06235.
3. D-Mannose 1-phosphate <=> GDP-mannose. GTP + D-Mannose 1-phosphate <=> Diphosphate + GDP-mannose (R00885, EC 2.7.7.13). Catalysed by mannose-1-phosphate guanylyltransferase / mannose-6-phosphate isomerase: LLW23_03495.

Reaction sequence 4
1. UDP-glucose => UDP-glucuronate. UDP-glucose + H2O + 2 NAD+ <=> UDP-glucuronate + 2 NADH + 2 H+ (R00286, EC 1.1.1.22). Catalysed by UDPglucose 6-dehydrogenase: LLW23_10260.
2. UDP-glucuronate <=> UDP-D-galacturonate (R01385, EC 5.1.3.6). Catalysed by UDP-glucuronate 4-epimerase: LLW23_06135.

Reaction sequence 5
1. UDP-glucose <=> UDP-alpha-D-galactose (R00291, EC 5.1.3.2). Catalysed by UDP-glucose 4-epimerase: galE (LLW23_04585).
2. UDP-alpha-D-galactose <=> UDP-alpha-D-galactofuranose (R00505, EC 5.4.99.9). Catalysed by UDP-galactopyranose mutase: glf (LLW23_08645).

Reaction sequence 6 (genes listed for only part of it)
1. 1,6-Anhydro-N-acetyl-beta-muramate => N-Acetylmuramic acid 6-phosphate. ATP + 1,6-Anhydro-N-acetyl-beta-muramate + H2O <=> ADP + N-Acetylmuramic acid 6-phosphate (R12755, EC 2.7.1.170). Catalysed by anhydro-N-acetylmuramic acid kinase: LLW23_16115.
2. N-Acetylmuramic acid 6-phosphate => N-Acetylmuramate. Reaction R11785. No gene is listed for this step.
3. N-Acetylmuramate => N-Acetylmuramic acid alpha-1-phosphate. N-Acetylmuramate + ATP <=> N-Acetylmuramic acid alpha-1-phosphate + ADP (R11024, EC 2.7.1.221). Catalysed by N-acetylmuramate 1-kinase: LLW23_00325.
4. N-Acetylmuramic acid alpha-1-phosphate => UDP-N-acetylmuramate. N-Acetylmuramic acid alpha-1-phosphate + UTP <=> UDP-N-acetylmuramate + Diphosphate (R11025, EC 2.7.7.99). Catalysed by N-acetyl-alpha-D-muramate 1-phosphate uridylyltransferase: LLW23_00320.

Further reactions
  UDP-glucuronate => UDP-D-xylose. UDP-glucuronate <=> UDP-D-xylose + CO2 (R01384, EC 4.1.1.35). Catalysed by UDP-glucuronate decarboxylase: LLW23_08705.
  UDP-N-acetyl-alpha-D-glucosamine <=> UDP-N-acetyl-D-mannosamine (R00420, EC 5.1.3.14). Catalysed by UDP-N-acetylglucosamine 2-epimerase (non-hydrolysing): wecB (LLW23_02550).
  N-Acetyl-D-glucosamine => N-Acetyl-alpha-D-glucosamine 1-phosphate. N-Acetyl-D-glucosamine + ATP <=> N-Acetyl-alpha-D-glucosamine 1-phosphate + ADP (R08968, EC 2.7.1.162, 2.7.1.-). Catalysed by N-acetylmuramate 1-kinase: LLW23_00325.
  Chitobiose => N-Acetyl-D-glucosamine. Chitobiose + H2O <=> 2 N-Acetyl-D-glucosamine (R00022, EC 3.2.1.52). Catalysed by beta-N-acetylhexosaminidase: LLW23_02325.
  alpha-D-Glucose 6-phosphate <=> beta-D-Fructose 6-phosphate (R02740, EC 5.3.1.9). Catalysed by glucose-6-phosphate isomerase: pgi (LLW23_15555).
  alpha-D-Glucose 6-phosphate <=> D-Fructose 6-phosphate (R13199, EC 5.3.1.9). Catalysed by glucose-6-phosphate isomerase: pgi.
  D-Glucose 1-phosphate <=> ADP-glucose. ATP + D-Glucose 1-phosphate <=> Diphosphate + ADP-glucose (R00948, EC 2.7.7.27). Catalysed by glucose-1-phosphate adenylyltransferase: glgC (LLW23_02045).
  1,4-beta-D-Xylan => D-Xylose. D-Xylose + 1,4-beta-D-Xylan <=> 1,4-beta-D-Xylan + H2O (R01433, EC 3.2.1.37). Catalysed by xylan 1,4-beta-xylosidase: LLW23_11910.
  UDP-L-arabinose <=> UDP-L-arabinofuranose (R09009, EC 5.4.99.9). Catalysed by UDP-galactopyranose mutase: glf.
  Arabinan => L-Arabinose. Arabinan + H2O <=> Arabinan + L-Arabinose (R01762, EC 3.2.1.55). Catalysed by alpha-L-arabinofuranosidase: LLW23_12010.
  D-Mannose => D-Mannose 6-phosphate. Protein N(pi)-phospho-L-histidine + D-Mannose <=> Protein histidine + D-Mannose 6-phosphate (R02630, EC 2.7.1.191). Catalysed by mannose PTS system EIIA component: LLW23_17430.
  GDP-L-fucose <=> GDP-4-dehydro-6-deoxy-D-mannose. GDP-L-fucose + NADP+ <=> GDP-4-dehydro-6-deoxy-D-mannose + NADPH + H+ (R05692, EC 1.1.1.271). Catalysed by GDP-L-fucose synthase: LLW23_09450.
  D-Fructose => D-Fructose 6-phosphate. ATP + D-Fructose <=> ADP + D-Fructose 6-phosphate (R00760, EC 2.7.1.4). Catalysed by fructokinase: LLW23_14810.

Other genes on the map
  wecC (LLW23_02555): UDP-N-acetyl-D-mannosamine dehydrogenase [K02472; EC 1.1.1.336]
  gmd (LLW23_09445): GDP-mannose 4,6-dehydratase [K01711; EC 4.2.1.47]
  LLW23_09455: DegT/DnrJ/EryC1/StrS family aminotransferase [K12452; EC 1.17.1.1]
  LLW23_08680: SDR family NAD(P)-dependent oxidoreductase [K12454; EC 5.1.3.10]

The pathway described above: Amino sugar and nucleotide sugar metabolism - Sphingomonas radiodurans
KEGG pathway srad00520
Class: Metabolism > Glycan biosynthesis and metabolism

Modules complete in this genome
  UDP-Glc biosynthesis, Glc => UDP-Glc (M00549)
  UDP-GlcNAc biosynthesis, prokaryotes, Fru-6P => UDP-GlcNAc (M00909)
  UDP-MurNAc biosynthesis, Fru-6P => UDP-MurNAc (M00995)
  UDP-GlcA/GalA biosynthesis, UDP-Glc => UDP-GlcA => UDP-GalA (M00999)
  UDP-Galf biosynthesis, UDP-Glc => UDP-Galf (M01004)
  GDP-Man biosynthesis, Fru-6P => GDP-Man (M01000)
